Pathway: Fatty acid degradation - Parabacteroides faecis
KEGG pathway pfai00071
Organism: Parabacteroides faecis (Prokaryotes > Bacteria > Bacteroidota > Parabacteroides)
Genes are placed on KEGG's reference pathway by orthology. The organism may not use every step.
Class: Metabolism > Lipid metabolism

Reactions:
- Hexadecanoic acid <=> Palmitoyl-CoA. ATP + Hexadecanoic acid + CoA <=> AMP + Palmitoyl-CoA + Diphosphate (R01280, EC 6.2.1.3). Catalysed by long-chain-fatty-acid---CoA ligase: NXY11_19915, NXY11_09115, NXY11_09965.
- Primary alcohol <=> Aldehyde. Primary alcohol + NAD+ <=> Aldehyde + NADH + H+ (R00623, EC 1.1.1.1). Catalysed by alcohol dehydrogenase: NXY11_05965.

Modules complete in this genome:
- beta-Oxidation, acyl-CoA synthesis (M00086)
